# Cellular respiration > oxidative phosphorylation > ATP synthase complex > membrane MF0 subcomplex > subunit 6kDa/ATP6

Organism: Physcomitrium patens
Source: MapMan bin assignment (MapMan store resource 542)

Genes assigned to this bin (2):
- pp3c3_1740v3.1
- pp3c12_2550v3.1

Identifier: 2.4.6.1.9
Parent bin: Cellular respiration > oxidative phosphorylation > ATP synthase complex > membrane MF0 subcomplex
